Cytoskeleton organisation > microfilament network > myosin microfilament-based motor protein activities > myosin adaptor protein (MadA)
Selaginella moellendorffii, MapMan bin assignment (PLAZA 5.0)

Identifier: 20.2.4.4
Parent bin: Cytoskeleton organisation > microfilament network > myosin microfilament-based motor protein activities

Genes assigned to this bin (3):
- SMO340G0082
- SMO198G0079
- SMO201G0090
